Organism: Saccharomyces pastorianus. Proteins placed by automatic annotation (unreviewed entries).

Member: galactokinase (EC 2.7.1.6). Genes: GAL1_1 (GRS66_000225, A0A6C1DN12), GAL1_2 (GRS66_005805, A0A6C1E221), GAL3_3 (GRS66_006705, A0A6C1E5K0)
  alpha-D-galactose + ATP = alpha-D-galactose 1-phosphate + ADP + H(+) [RHEA:13553]
Member: UDP-glucose--hexose-1-phosphate uridylyltransferase (EC 2.7.7.12). Genes: GAL7_1 (GRS66_000223, A0A6C1DM83), GAL7_2 (GRS66_005803, A0A6C1E1Y1)
  alpha-D-galactose 1-phosphate + UDP-alpha-D-glucose = alpha-D-glucose 1-phosphate + UDP-alpha-D-galactose [RHEA:13989]

Pathway: galactose metabolism (carbohydrate metabolism) in Saccharomyces pastorianus.
